# Pentose and glucuronate interconversions - Pollutimonas sp. M17
KEGG pathway poll00040
Organism: Pollutimonas sp. M17 (Prokaryotes > Bacteria > Betaproteobacteria > Pollutimonas)
Projected from a reference pathway through KEGG orthologs, so not all of it need apply to this organism.
Class: Metabolism > Carbohydrate metabolism

## Reactions
* UDP-glucose <=> UDP-glucuronate. UDP-glucose + H2O + 2 NAD+ <=> UDP-glucuronate + 2 NADH + 2 H+ (R00286, EC 1.1.1.22). Catalysed by UDPglucose 6-dehydrogenase: OEG81_01260, OEG81_09545.
* D-Glucose 1-phosphate => UDP-glucose. UTP + D-Glucose 1-phosphate <=> Diphosphate + UDP-glucose (R00289, EC 2.7.7.9). Catalysed by UTP--glucose-1-phosphate uridylyltransferase: galU (OEG81_01575).
* 2,5-Dioxopentanoate => 2-Oxoglutarate. 2,5-Dioxopentanoate + NAD+ + H2O <=> 2-Oxoglutarate + NADH + H+ (R11768, EC 1.2.1.-). Catalysed by alpha-ketoglutaric semialdehyde dehydrogenase: OEG81_00900, OEG81_01460.
* D-Ribulose 5-phosphate <=> D-Xylulose 5-phosphate (R01529, EC 5.1.3.1). Catalysed by ribulose-phosphate 3-epimerase: rpe (OEG81_01885).
